Organism: Geopseudomonas guangdongensis. Proteins placed by automatic annotation (unreviewed entries).

Sub-pathway: UDP from UMP (UMPK route)
Step 1 of 1: UMP kinase (EC 2.7.4.22). Genes: pyrH (SAMN05216580_2791, A0A1H2I7W7)
  UMP + ATP = UDP + ADP [RHEA:24400]

Sub-pathway: CTP from UDP
Step 2 of 2: CTP synthase (glutamine hydrolyzing) (EC 6.3.4.2). Genes: pyrG (SAMN05216580_2775, A0A1H2I7A6)
  UTP + L-glutamine + ATP + H2O = CTP + L-glutamate + ADP + phosphate + 2 H(+) [RHEA:26426]
  UTP + NH4(+) + ATP = CTP + ADP + phosphate + 2 H(+) [RHEA:16597]
  L-glutamine + H2O = L-glutamate + NH4(+) [RHEA:15889]

Pathway: CTP biosynthesis via de novo pathway (pyrimidine metabolism) in Geopseudomonas guangdongensis.
